One subsystem of Path2Models BMID000000141273, a genome-scale metabolic model of Brucella microti (strain CCM 4915): 26 reactions and 41 genes.
The model assigns no subsystems; reactions are grouped by the KEGG pathway of their KEGG reaction, so a group may be only a fragment of its pathway. Arrows are two-way because the pipeline did not curate directions.

1. D-fructose-1,6-bisphosphate D-glyceraldehyde-3-phosphate-lyase (glycerone-phosphate-forming), EC 4.1.2.13
   D-fructofuranose 1,6-bisphosphate(4-) ⇌ D-glyceraldehyde 3-phosphate + glycerone phosphate  (intracellular)
   Genes: BMI_II865 or MetaCyc_GJUE_2344_MONOMER or MetaCyc_GJUE_3067_MONOMER

2. 2-dehydro-3-deoxy-D-gluconate-6-phosphate D-glyceraldehyde-3-phosphate-lyase, EC 4.1.2.-, 4.1.2.14
   pyruvate + D-glyceraldehyde 3-phosphate ⇌ 2-dehydro-3-deoxy-6-phosphonato-D-gluconate(3-)  (intracellular)
   Genes: BMI_II86 or MetaCyc_GJUE_2288_MONOMER

3. ATP:2-dehydro-3-deoxy-D-gluconate 6-phosphotransferase, EC 2.7.1.45
   H(+) + 2-dehydro-3-deoxy-6-phosphonato-D-gluconate(3-) + ADP ⇌ ATP + 2-dehydro-3-deoxy-D-gluconate  (intracellular)
   Genes: BMI_I855 or MetaCyc_GJUE_853_MONOMER

4. 6-Phospho-D-gluconate hydro-lyase(2-dehydro-3-deoxy-6-phospho-D-gluconate-forming), EC 4.2.1.12
   H2O + 2-dehydro-3-deoxy-6-phosphonato-D-gluconate(3-) ⇌ 6-phosphonatooxy-D-gluconate  (intracellular)
   Genes: BMI_II773 or MetaCyc_GJUE_2975_MONOMER

5. 6-phospho-D-gluconate:NADP+ 2-oxidoreductase (decarboxylating), EC 1.1.1.-, 1.1.1.44
   CO(2) + D-ribulose 5-phosphate(2-) + NADPH ⇌ 6-phosphonatooxy-D-gluconate + NADP(+)  (intracellular)
   Genes: BMI_II111 or MetaCyc_GJUE_2313_MONOMER

6. 6-Phospho-D-glucono-1,5-lactone lactonohydrolase, EC 3.1.1.31
   H2O + 6-O-phosphono-D-glucono-1,5-lactone ⇌ H(+) + 6-phosphonatooxy-D-gluconate  (intracellular)
   Genes: BMI_II772 or MetaCyc_GJUE_2974_MONOMER

7. D-glucose-6-phosphate:NADP+ 1-oxidoreductase, EC 1.1.1.49
   H(+) + 6-O-phosphono-D-glucono-1,5-lactone + NADPH ⇌ NADP(+) + beta-D-glucose 6-phosphate(2-)  (intracellular)
   Genes: BMI_II771 or MetaCyc_GJUE_2973_MONOMER

8. alpha-D-Glucose 6-phosphate ketol-isomerase, EC 5.1.3.15, 5.3.1.9
   alpha-D-glucose 6-phosphate(2-) ⇌ beta-D-glucose 6-phosphate(2-)  (intracellular)
   Genes: BMI_I291

9. beta-D-Glucose:NADP+ 1-oxoreductase, EC 1.1.1.119, 1.1.1.47
   H(+) + D-glucono-1,5-lactone + NADPH ⇌ beta-D-glucose + NADP(+)  (intracellular)
   Genes: MetaCyc_GJUE_2057_MONOMER

10. Sedoheptulose-7-phosphate:D-glyceraldehyde-3-phosphate glycolaldehyde transferase, EC 2.2.1.1
   sedoheptulose 7-phosphate(2-) + D-glyceraldehyde 3-phosphate ⇌ D-xylulose 5-phosphate(2-) + D-ribose 5-phosphate  (intracellular)
   Genes: BMI_I1746 or MetaCyc_GJUE_1742_MONOMER

11. ATP:D-ribose-5-phosphate diphosphotransferase, EC 2.7.6.1
   H(+) + AMP + 5-phosphoribosyl diphosphate ⇌ ATP + D-ribose 5-phosphate  (intracellular)
   Genes: BMI_I1547 or MetaCyc_GJUE_1543_MONOMER

12. ATP:D-ribose 5-phosphotransferase, EC 2.7.1.15
   H(+) + ADP + D-ribose 5-phosphate ⇌ ATP + beta-D-ribose  (intracellular)
   Genes: BMI_II5

13. D-ribose-5-phosphate aldose-ketose-isomerase, EC 5.3.1.20, 5.3.1.6
   D-ribulose 5-phosphate(2-) ⇌ D-ribose 5-phosphate  (intracellular)
   Genes: BMI_I1012 or BMI_II864 or MetaCyc_GJUE_3066_MONOMER or MetaCyc_GJUE_1011_MONOMER

14. D-Ribose 1,5-phosphomutase, EC 5.4.2.2, 5.4.2.7
   alpha-D-ribose 1-phosphate(2-) ⇌ D-ribose 5-phosphate  (intracellular)
   Genes: BMI_I61

15. D-Ribulose-5-phosphate 3-epimerase, EC 5.1.3.1
   D-xylulose 5-phosphate(2-) ⇌ D-ribulose 5-phosphate(2-)  (intracellular)
   Genes: BMI_I847 or MetaCyc_GJUE_845_MONOMER

16. D-Fructose 6-phosphate:D-glyceraldehyde-3-phosphate glycolaldehyde transferase, EC 2.2.1.1
   D-xylulose 5-phosphate(2-) + D-erythrose 4-phosphate(2-) ⇌ D-glyceraldehyde 3-phosphate + beta-D-fructofuranose 6-phosphate(2-)  (intracellular)
   Genes: BMI_I1746 or MetaCyc_GJUE_1742_MONOMER

17. sedoheptulose-7-phosphate:D-glyceraldehyde-3-phosphate glyceronetransferase, EC 2.2.1.2
   D-erythrose 4-phosphate(2-) + beta-D-fructofuranose 6-phosphate(2-) ⇌ sedoheptulose 7-phosphate(2-) + D-glyceraldehyde 3-phosphate  (intracellular)
   Genes: BMI_I1821 or MetaCyc_GJUE_1817_MONOMER

18. D-Xylulose 5-phosphate D-glyceraldehyde-3-phosphate-lyase (adding phosphate; acetyl-phosphate-forming), EC 4.1.2.22, 4.1.2.9
   H2O + acetyl phosphate(2-) + D-glyceraldehyde 3-phosphate ⇌ D-xylulose 5-phosphate(2-) + phosphate  (intracellular)
   Genes: BMI_II382 or MetaCyc_GJUE_2584_MONOMER

19. D-Fructose-1,6-bisphosphate 1-phosphohydrolase, EC 3.1.3.11
   H2O + D-fructofuranose 1,6-bisphosphate(4-) ⇌ beta-D-fructofuranose 6-phosphate(2-) + phosphate  (intracellular)
   Genes: BMI_I1284 or BMI_II866 or MetaCyc_GJUE_3068_MONOMER or MetaCyc_GJUE_1281_MONOMER

20. alpha-D-Glucose 6-phosphate ketol-isomerase, EC 5.3.1.9
   beta-D-fructofuranose 6-phosphate(2-) ⇌ alpha-D-glucose 6-phosphate(2-)  (intracellular)
   Genes: BMI_I291 or MetaCyc_GJUE_291_MONOMER

21. ATP:D-fructose-6-phosphate 1-phosphotransferase, EC 2.7.1.11
   H(+) + D-fructofuranose 1,6-bisphosphate(4-) + ADP ⇌ ATP + beta-D-fructofuranose 6-phosphate(2-)  (intracellular)
   Genes: BMI_I1284 or BMI_II866

22. ADP:D-fructose-6-phosphate 1-phosphotransferase, EC 2.7.1.146
   H(+) + AMP + D-fructofuranose 1,6-bisphosphate(4-) ⇌ ADP + beta-D-fructofuranose 6-phosphate(2-)  (intracellular)
   Genes: BMI_I1284 or BMI_II866

23. ATP:ribose-1,5-bisphosphate phosphotransferase, EC 2.7.4.23
   5-phosphoribosyl diphosphate + ADP ⇌ ATP + alpha-D-ribose 1,5-bisphosphate  (intracellular)
   Genes: BMI_I1111

24. R02750, EC 2.7.1.15
   H(+) + 2-deoxy-D-ribofuranose 5-phosphate(2-) + ADP ⇌ ATP + Deoxyribose  (intracellular)
   Genes: BMI_II5

25. D-Glucono-1,5-lactone lactonohydrolase, EC 3.1.1.17
   H2O + D-glucono-1,5-lactone ⇌ H(+) + D-gluconate  (intracellular)
   Genes: MetaCyc_GJUE_3305_MONOMER

26. ATP:(R)-glycerate 2-phosphotransferase, EC 2.7.1.165, 2.7.1.31
   H(+) + 2-phospho-D-glycerate + ADP ⇌ D-glycerate + ATP  (intracellular)
   Genes: MetaCyc_GJUE_360_MONOMER

Subsystem: Pentose phosphate pathway